A KEGG organism pathway
Organism: Paenibacillus crassostreae (Prokaryotes > Bacteria > Bacilli > Paenibacillus)
Derived from the reference map by orthology, which does not show that the pathway is active here.
Only part of this genome's gene assignments is listed here.

Reaction sequence 1 (genes listed for only part of it):
1) Chorismate => 3-[(1-Carboxyvinyl)oxy]benzoate. Chorismate <=> 3-[(1-Carboxyvinyl)oxy]benzoate + H2O (R10666, EC 4.2.1.151). Catalysed by chorismate dehydratase: LPB68_03545.
2) 3-[(1-Carboxyvinyl)oxy]benzoate => 6-Amino-6-deoxyfutalosine. S-Adenosyl-L-methionine + 3-[(1-Carboxyvinyl)oxy]benzoate + H2O <=> 6-Amino-6-deoxyfutalosine + L-Methionine + HCO3- (R10667, EC 2.5.1.120). Catalysed by aminodeoxyfutalosine synthase: LPB68_07050.
3) 6-Amino-6-deoxyfutalosine => Futalosine. Reaction R10695.
4) Futalosine => Dehypoxanthine futalosine. Futalosine + H2O <=> Dehypoxanthine futalosine + Hypoxanthine (R08587, EC 3.2.2.26). Catalysed by futalosine hydrolase: LPB68_20820.
5) Dehypoxanthine futalosine => Cyclic dehypoxanthine futalosine. Dehypoxanthine futalosine + S-Adenosyl-L-methionine <=> Cyclic dehypoxanthine futalosine + 5'-Deoxyadenosine + L-Methionine (R08588, EC 1.21.98.1). Catalysed by cyclic dehypoxanthinyl futalosine synthase: LPB68_07430.
6) Cyclic dehypoxanthine futalosine => 1,4-Dihydroxy-6-naphthoate. Cyclic dehypoxanthine futalosine <=> 1,4-Dihydroxy-6-naphthoate + Glycerone (R08589, EC 4.1.99.29). Catalysed by 5,8-dihydroxy-2-naphthoate synthase: LPB68_20815.

Further reactions:
  4-Hydroxybenzoate + all-trans-Polyprenyl diphosphate => 4-Hydroxy-3-polyprenylbenzoate. all-trans-Polyprenyl diphosphate + 4-Hydroxybenzoate <=> 4-Hydroxy-3-polyprenylbenzoate + Diphosphate (R05000, EC 2.5.1.39). Catalysed by 4-hydroxybenzoate polyprenyltransferase: LPB68_03555, LPB68_09555.
  2-Methoxy-6-all-trans-polyprenyl-1,4-benzoquinol => 5-Methoxy-2-methyl-3-(all-trans-polyprenyl)benzene-1,4-diol. S-Adenosyl-L-methionine + 2-Methoxy-6-all-trans-polyprenyl-1,4-benzoquinol <=> S-Adenosyl-L-homocysteine + 5-Methoxy-2-methyl-3-(all-trans-polyprenyl)benzene-1,4-diol (R09737, EC 2.1.1.201). Catalysed by demethylmenaquinone methyltransferase / 2-methoxy-6-polyprenyl-1,4-benzoquinol methylase: LPB68_03560.
  1,4-Dihydroxy-2-naphthoate + all-trans-Polyprenyl diphosphate => Demethylmenaquinol. all-trans-Polyprenyl diphosphate + 1,4-Dihydroxy-2-naphthoate <=> Demethylmenaquinol + Diphosphate + CO2 (R10757, EC 2.5.1.74). Catalysed by 1,4-dihydroxy-2-naphthoate polyprenyltransferase: LPB68_08355.
  Demethylmenaquinol => Menaquinol. Demethylmenaquinol + S-Adenosyl-L-methionine <=> Menaquinol + S-Adenosyl-L-homocysteine (R09736, EC 2.1.1.163). Catalysed by demethylmenaquinone methyltransferase / 2-methoxy-6-polyprenyl-1,4-benzoquinol methylase: LPB68_03560.
  4-Hydroxy-3-polyprenylbenzoate => 2-Polyprenylphenol. 2-Polyprenylphenol + CO2 <=> 4-Hydroxy-3-polyprenylbenzoate (R04985, EC 4.1.1.98). Catalysed by 4-hydroxy-3-polyprenylbenzoate decarboxylase: LPB68_01335; flavin prenyltransferase: LPB68_03550.
  Phylloquinone => Phylloquinol. Phylloquinone + NADH + H+ <=> Phylloquinol + NAD+ (R03816, EC 1.6.5.2). Catalysed by NAD(P)H dehydrogenase (quinone): LPB68_07960.
  Menaquinone => Menaquinol. Menaquinone + H+ + NADH <=> Menaquinol + NAD+ (R02964, EC 1.6.5.2). Catalysed by NAD(P)H dehydrogenase (quinone): LPB68_07960.
  2-Polyprenyl-6-methoxy-1,4-benzoquinone + S-Adenosyl-L-methionine <=> 2-Polyprenyl-3-methyl-6-methoxy-1,4-benzoquinone + S-Adenosyl-L-homocysteine (R08774). Catalysed by demethylmenaquinone methyltransferase / 2-methoxy-6-polyprenyl-1,4-benzoquinol methylase: LPB68_03560.

This pathway is Ubiquinone and other terpenoid-quinone biosynthesis - Paenibacillus crassostreae.
KEGG pathway pcx00130
Class: Metabolism > Metabolism of cofactors and vitamins
